# Photosynthesis > photophosphorylation > photosystem II > PS-II complex > oxygen-evolving center (OEC) extrinsic components > component OEC33/PsbO

Organism: Trifolium pratense
Source: MapMan bin assignment (PLAZA 5.0)

Genes assigned to this bin (1):
- TPR.G11252

Identifier: 1.1.1.2.2.1
Parent bin: Photosynthesis > photophosphorylation > photosystem II > PS-II complex > oxygen-evolving center (OEC) extrinsic components
